DNA replication in Fusarium gaditjirri

Class: Genetic information processing. Proteins placed by automatic annotation (unreviewed entries).

Member: ribonucleoside-diphosphate reductase (EC 1.17.4.1). Genes: FGADI_12443 (A0A8H4SSJ0)
  a 2'-deoxyribonucleoside 5'-diphosphate + [thioredoxin]-disulfide + H2O = a ribonucleoside 5'-diphosphate + [thioredoxin]-dithiol [RHEA:23252]
